Organism: Homo sapiens
Evidence: text mining, prediction, high-throughput screens or automatic expansion of pathway diagrams; not curated as such by hand

Text-mined or predicted regulation:
1. EGR1 (Early growth response protein 1) induces transcription of [this gene product] [ExTRI, PAZAR, DoRothEA confidence D; PMID 18174897]
2. FOS (Protein c-Fos) induces transcription of [this gene product] [ExTRI, PAZAR, DoRothEA confidence D; PMID 1974651]
3. FOSB+JUN complex induces transcription of [this gene product] [ExTRI; PMID 10336436]
4. FOSB+JUNB complex induces transcription of [this gene product] [ExTRI; PMID 10336436]
5. FOSB+JUND complex induces transcription of [this gene product] [ExTRI; PMID 10336436]
6. FOSL1+JUN complex induces transcription of [this gene product] [ExTRI; PMID 10336436]
7. FOSL1+JUNB complex induces transcription of [this gene product] [ExTRI; PMID 10336436]
8. FOSL1+JUND complex induces transcription of [this gene product] [ExTRI; PMID 10336436]
9. FOSL2+JUN complex induces transcription of [this gene product] [ExTRI; PMID 10336436]
10. FOSL2+JUNB complex induces transcription of [this gene product] [ExTRI; PMID 10336436]
11. FOSL2+JUND complex induces transcription of [this gene product] [ExTRI; PMID 10336436]
12. FOS+JUN complex induces transcription of [this gene product] [ExTRI; PMID 10336436]
13. FOS+JUNB complex induces transcription of [this gene product] [ExTRI; PMID 10336436]
14. FOS+JUND complex induces transcription of [this gene product] [ExTRI; PMID 10336436]
15. HIF1A (Hypoxia-inducible factor 1-alpha) induces transcription of [this gene product] [ExTRI; PMID 16883594]
16. HR (Lysine-specific demethylase hairless) induces transcription of [this gene product] [ExTRI; PMID 2951587]
17. JUN complex induces transcription of [this gene product] [ExTRI; PMID 10336436]
18. JUNB complex induces transcription of [this gene product] [ExTRI; PMID 10336436]
19. JUNB+JUND complex induces transcription of [this gene product] [ExTRI; PMID 10336436]
20. JUND complex induces transcription of [this gene product] [ExTRI; PMID 10336436]
21. JUN+JUNB complex induces transcription of [this gene product] [ExTRI; PMID 10336436]
22. JUN+JUND complex induces transcription of [this gene product] [ExTRI; PMID 10336436]
23. MYOD1 (Myoblast determination protein 1) induces transcription of [this gene product] [ExTRI; PMID 20956524]
24. NEUROD1 (Neurogenic differentiation factor 1) induces transcription of [this gene product] [ExTRI; PMID 11981044]
25. NEUROG3 (Neurogenin-3) induces transcription of [this gene product] [ExTRI; PMID 11981044]
26. TBX15 (T-box transcription factor TBX15) induces transcription of [this gene product] [ExTRI; PMID 9683671]
27. TCF3 (Transcription factor E2-alpha) induces transcription of [this gene product] [ExTRI; PMID 15826912]
28. ZFPM1 (Zinc finger protein ZFPM1) induces transcription of [this gene product] [ExTRI; PMID 9683671]
29. ZFPM2 (Zinc finger protein ZFPM2) induces transcription of [this gene product] [ExTRI; PMID 9683671]
30. Transcription factors without a cited paper, each regulates transcription of [this gene product]: CEBPA, CTCF, E2F1, E2F4, ESR1, FOXA1, GATA2, GATA3, STAT1, ZNF263 [PAZAR, DoRothEA confidence D]; CREB1 [RegNetwork, TRED, DoRothEA confidence D]; NRF1 [ENCODE-proximal]

Target: DLD
Identifier: P09622
Protein name: Dihydrolipoyl dehydrogenase, mitochondrial